Protein biosynthesis > organelle machinery > plastidial ribosome > large ribosomal subunit proteome > component psRPL1
Prasinoderma coloniale, MapMan bin assignment (PLAZA 5.0)

Identifier: 17.7.2.1.1
Parent bin: Protein biosynthesis > organelle machinery > plastidial ribosome > large ribosomal subunit proteome

Genes assigned to this bin (1):
- PRCOL_00003657
